# Cell wall organisation > cell wall proteins > hydroxyproline-rich glycoprotein activities > extensin activities > extensin glycosylation

Organism: Anthoceros agrestis
Source: MapMan bin assignment (PLAZA 5.0)

Cell wall organisation > cell wall proteins > hydroxyproline-rich glycoprotein activities > extensin activities > extensin glycosylation > extensin serine O-alpha-galactosyltransferase (1):
- AagrBONN_evm.TU.Sc2ySwM_344.876

Cell wall organisation > cell wall proteins > hydroxyproline-rich glycoprotein activities > extensin activities > extensin glycosylation > extensin beta-1,2-arabinosyltransferase (1):
AagrBONN_evm.TU.Sc2ySwM_368.375

Cell wall organisation > cell wall proteins > hydroxyproline-rich glycoprotein activities > extensin activities > extensin glycosylation > extensin beta-1,3-arabinofuranosyltransferase (XEG113) (1):
- AagrBONN_evm.TU.Sc2ySwM_344.2406

Identifier: 21.4.1.3.3
Parent bin: Cell wall organisation > cell wall proteins > hydroxyproline-rich glycoprotein activities > extensin activities
Child terms with annotated genes: Cell wall organisation > cell wall proteins > hydroxyproline-rich glycoprotein activities > extensin activities > extensin glycosylation > extensin serine O-alpha-galactosyltransferase (1); Cell wall organisation > cell wall proteins > hydroxyproline-rich glycoprotein activities > extensin activities > extensin glycosylation > extensin beta-1,2-arabinosyltransferase (1); Cell wall organisation > cell wall proteins > hydroxyproline-rich glycoprotein activities > extensin activities > extensin glycosylation > extensin beta-1,3-arabinofuranosyltransferase (XEG113) (1)
